EMBL GEMs Ferrimonas marina DSM 16917: Amino acids and related molecules
Organism: Ferrimonas marina DSM 16917
7 reactions and 4 genes.
The model file names no subsystems; reactions are grouped by the subsystem or pathway that their identifiers have in BiGG, VMH, KEGG or MetaCyc, so a group may be only a fragment of its pathway.

reaction | equation | compartment | EC | gene rule | PMID
ARGN_1: Arginase | L-Arginine + H2O → Urea + L Ornithine | cytosol | 3.5.3.1 | WP_067659687.1 | -
OCBT_1: Ornithine carbamoyltransferase | Carbamoyl phosphate + L Ornithine ⇌ L-Citrulline + H+ + Phosphate | cytosol | 2.1.3.3 | WP_067665857.1 | -
DHAD3: Dihydroxy acid dehydratase  2 3 dihydroxy 3 methylpentanoate | (R)-2,3-Dihydroxy-3-methylpentanoate → H2O + R 2 Oxo 3 methylpentanoate | cytosol | - | - | -
ILEDHr: Isoleucine dehydrogenase | H2O + L-Isoleucine + NAD+ ⇌ H+ + NADH + Ammonium + R 2 Oxo 3 methylpentanoate | cytosol | 1.4.1.20, 1.4.1.9 | WP_067654349.1 | -
HSTPTr: Histidinol phosphate transaminase | L-Glutamate + 3-(Imidazol-4-yl)-2-oxopropyl phosphate → 2-Oxoglutarate + H+ + L-Histidinol phosphate | cytosol | 2.6.1.9 | WP_067654514.1 | -
RHCYS: 5 deoxyribos 5 ylhomocysteinase | H2O + S-Ribosyl-L-homocysteine → L-Homocysteine + D-Ribose | cytosol | 4.4.1.21 | - | -
SHSL3: O succinylhomoserine lyase  methanethiol | O-Succinyl-L-homoserine + Methanethiol → H+ + L-Methionine + Succinate | cytosol | 4.2.99.9 | - | -